A KEGG organism pathway
Organism: Myotis lucifugus (little brown bat) (Eukaryotes > Animals > Mammals > Chiroptera)
Projected from a reference pathway through KEGG orthologs, so not all of it need apply to this organism.

## Reaction sequence 1
Step 1: Acyl-CoA + Acetyl-CoA => 3-Oxoacyl-CoA. Acyl-CoA + Acetyl-CoA <=> CoA + 3-Oxoacyl-CoA (R00391, EC 2.3.1.16). Catalysed by acetyl-CoA acyltransferase 2: ACAA2 (102423649); acetyl-CoA acyltransferase: HADHB (102432768).
Step 2: 3-Oxoacyl-CoA <=> (3S)-3-Hydroxyacyl-CoA. (3S)-3-Hydroxyacyl-CoA + NAD+ <=> 3-Oxoacyl-CoA + NADH + H+ (R01778, EC 1.1.1.211, 1.1.1.35). Catalysed by 3-hydroxyacyl-CoA dehydrogenase: HADH (102439565); enoyl-CoA hydratase / long-chain 3-hydroxyacyl-CoA dehydrogenase: 102421232, 102423317.
Step 3: (3S)-3-Hydroxyacyl-CoA <=> trans-2,3-Dehydroacyl-CoA. (3S)-3-Hydroxyacyl-CoA <=> trans-2,3-Dehydroacyl-CoA + H2O (R02685, EC 4.2.1.17). Catalysed by enoyl-CoA hydratase: ECHS1 (102426007); enoyl-CoA hydratase / long-chain 3-hydroxyacyl-CoA dehydrogenase: 102421232, 102423317.
Step 4: trans-2,3-Dehydroacyl-CoA => Acyl-CoA. Acyl-CoA + NADP+ <=> trans-2,3-Dehydroacyl-CoA + NADPH + H+ (R07162, EC 1.3.1.38). Catalysed by mitochondrial enoyl-[acyl-carrier protein] reductase / trans-2-enoyl-CoA reductase: MECR (102420159).
Step 5: From the substrate of step 1: Butanoyl-CoA + Acetyl-CoA => 3-Oxohexanoyl-CoA. Acetyl-CoA + Butanoyl-CoA <=> CoA + 3-Oxohexanoyl-CoA (R01177, EC 2.3.1.16). Catalysed by acetyl-CoA acyltransferase 2: ACAA2; acetyl-CoA acyltransferase: HADHB.
Step 6: 3-Oxohexanoyl-CoA <=> (S)-Hydroxyhexanoyl-CoA. (S)-Hydroxyhexanoyl-CoA + NAD+ <=> 3-Oxohexanoyl-CoA + NADH + H+ (R04748, EC 1.1.1.211, 1.1.1.35). Catalysed by 3-hydroxyacyl-CoA dehydrogenase: HADH; enoyl-CoA hydratase / long-chain 3-hydroxyacyl-CoA dehydrogenase: 102421232, 102423317.
Step 7: (S)-Hydroxyhexanoyl-CoA <=> trans-Hex-2-enoyl-CoA. (S)-Hydroxyhexanoyl-CoA <=> trans-Hex-2-enoyl-CoA + H2O (R04749, EC 4.2.1.17). Catalysed by enoyl-CoA hydratase: ECHS1; enoyl-CoA hydratase / long-chain 3-hydroxyacyl-CoA dehydrogenase: 102421232, 102423317.
Step 8: trans-Hex-2-enoyl-CoA => Hexanoyl-CoA. trans-Hex-2-enoyl-CoA + NADPH + H+ <=> Hexanoyl-CoA + NADP+ (R06985, EC 1.3.1.38). Catalysed by mitochondrial enoyl-[acyl-carrier protein] reductase / trans-2-enoyl-CoA reductase: MECR.
Step 9: Hexanoyl-CoA + Acetyl-CoA => 3-Oxooctanoyl-CoA. Hexanoyl-CoA + Acetyl-CoA <=> CoA + 3-Oxooctanoyl-CoA (R04747, EC 2.3.1.16). Catalysed by acetyl-CoA acyltransferase 2: ACAA2; acetyl-CoA acyltransferase: HADHB.
Step 10: 3-Oxooctanoyl-CoA <=> (S)-3-Hydroxyoctanoyl-CoA. (S)-3-Hydroxyoctanoyl-CoA + NAD+ <=> 3-Oxooctanoyl-CoA + NADH + H+ (R04745, EC 1.1.1.211, 1.1.1.35). Catalysed by 3-hydroxyacyl-CoA dehydrogenase: HADH; enoyl-CoA hydratase / long-chain 3-hydroxyacyl-CoA dehydrogenase: 102421232, 102423317.
Step 11: (S)-3-Hydroxyoctanoyl-CoA <=> trans-Oct-2-enoyl-CoA. (S)-3-Hydroxyoctanoyl-CoA <=> trans-Oct-2-enoyl-CoA + H2O (R04746, EC 4.2.1.17). Catalysed by enoyl-CoA hydratase: ECHS1; enoyl-CoA hydratase / long-chain 3-hydroxyacyl-CoA dehydrogenase: 102421232, 102423317.
Step 12: trans-Oct-2-enoyl-CoA => Octanoyl-CoA. Octanoyl-CoA + NADP+ <=> trans-Oct-2-enoyl-CoA + NADPH + H+ (R03776, EC 1.3.1.38). Catalysed by mitochondrial enoyl-[acyl-carrier protein] reductase / trans-2-enoyl-CoA reductase: MECR.
Step 13: Octanoyl-CoA + Acetyl-CoA => 3-Oxodecanoyl-CoA. Octanoyl-CoA + Acetyl-CoA <=> CoA + 3-Oxodecanoyl-CoA (R03778, EC 2.3.1.16). Catalysed by acetyl-CoA acyltransferase 2: ACAA2; acetyl-CoA acyltransferase: HADHB.
Step 14: 3-Oxodecanoyl-CoA <=> (S)-Hydroxydecanoyl-CoA. (S)-Hydroxydecanoyl-CoA + NAD+ <=> 3-Oxodecanoyl-CoA + NADH + H+ (R04743, EC 1.1.1.211, 1.1.1.35). Catalysed by 3-hydroxyacyl-CoA dehydrogenase: HADH; enoyl-CoA hydratase / long-chain 3-hydroxyacyl-CoA dehydrogenase: 102421232, 102423317.
Step 15: (S)-Hydroxydecanoyl-CoA <=> trans-Dec-2-enoyl-CoA. (S)-Hydroxydecanoyl-CoA <=> trans-Dec-2-enoyl-CoA + H2O (R04744, EC 4.2.1.17). Catalysed by enoyl-CoA hydratase: ECHS1; enoyl-CoA hydratase / long-chain 3-hydroxyacyl-CoA dehydrogenase: 102421232, 102423317.
Step 16: trans-Dec-2-enoyl-CoA => Decanoyl-CoA. Decanoyl-CoA + NADP+ <=> trans-Dec-2-enoyl-CoA + NADPH + H+ (R04753, EC 1.3.1.38). Catalysed by mitochondrial enoyl-[acyl-carrier protein] reductase / trans-2-enoyl-CoA reductase: MECR.
Step 17: Decanoyl-CoA + Acetyl-CoA => 3-Oxododecanoyl-CoA. Decanoyl-CoA + Acetyl-CoA <=> CoA + 3-Oxododecanoyl-CoA (R04742, EC 2.3.1.16). Catalysed by acetyl-CoA acyltransferase 2: ACAA2; acetyl-CoA acyltransferase: HADHB.
Step 18: 3-Oxododecanoyl-CoA <=> (S)-3-Hydroxydodecanoyl-CoA. (S)-3-Hydroxydodecanoyl-CoA + NAD+ <=> 3-Oxododecanoyl-CoA + NADH + H+ (R04741, EC 1.1.1.211, 1.1.1.35). Catalysed by 3-hydroxyacyl-CoA dehydrogenase: HADH; enoyl-CoA hydratase / long-chain 3-hydroxyacyl-CoA dehydrogenase: 102421232, 102423317.
Step 19: (S)-3-Hydroxydodecanoyl-CoA <=> 2-trans-Dodecenoyl-CoA. (S)-3-Hydroxydodecanoyl-CoA <=> 2-trans-Dodecenoyl-CoA + H2O (R04170, EC 4.2.1.17). Catalysed by enoyl-CoA hydratase: ECHS1; enoyl-CoA hydratase / long-chain 3-hydroxyacyl-CoA dehydrogenase: 102421232, 102423317.
Step 20: 2-trans-Dodecenoyl-CoA => Lauroyl-CoA. Lauroyl-CoA + NADP+ <=> 2-trans-Dodecenoyl-CoA + NADPH + H+ (R03856, EC 1.3.1.38). Catalysed by mitochondrial enoyl-[acyl-carrier protein] reductase / trans-2-enoyl-CoA reductase: MECR.
Step 21: Lauroyl-CoA + Acetyl-CoA => 3-Oxotetradecanoyl-CoA. Lauroyl-CoA + Acetyl-CoA <=> CoA + 3-Oxotetradecanoyl-CoA (R03858, EC 2.3.1.16). Catalysed by acetyl-CoA acyltransferase 2: ACAA2; acetyl-CoA acyltransferase: HADHB.
Step 22: 3-Oxotetradecanoyl-CoA <=> (S)-3-Hydroxytetradecanoyl-CoA. (S)-3-Hydroxytetradecanoyl-CoA + NAD+ <=> 3-Oxotetradecanoyl-CoA + NADH (R04739, EC 1.1.1.211, 1.1.1.35). Catalysed by 3-hydroxyacyl-CoA dehydrogenase: HADH; enoyl-CoA hydratase / long-chain 3-hydroxyacyl-CoA dehydrogenase: 102421232, 102423317.
Step 23: (S)-3-Hydroxytetradecanoyl-CoA <=> trans-Tetradec-2-enoyl-CoA. (S)-3-Hydroxytetradecanoyl-CoA <=> trans-Tetradec-2-enoyl-CoA + H2O (R04740, EC 4.2.1.17). Catalysed by enoyl-CoA hydratase: ECHS1; enoyl-CoA hydratase / long-chain 3-hydroxyacyl-CoA dehydrogenase: 102421232, 102423317.
Step 24: trans-Tetradec-2-enoyl-CoA => Tetradecanoyl-CoA. Tetradecanoyl-CoA + NADP+ <=> trans-Tetradec-2-enoyl-CoA + NADPH + H+ (R03989, EC 1.3.1.38). Catalysed by mitochondrial enoyl-[acyl-carrier protein] reductase / trans-2-enoyl-CoA reductase: MECR.
Step 25: Tetradecanoyl-CoA + Acetyl-CoA => 3-Oxopalmitoyl-CoA. Tetradecanoyl-CoA + Acetyl-CoA <=> CoA + 3-Oxopalmitoyl-CoA (R03991, EC 2.3.1.16). Catalysed by acetyl-CoA acyltransferase 2: ACAA2; acetyl-CoA acyltransferase: HADHB.
Step 26: 3-Oxopalmitoyl-CoA <=> (S)-3-Hydroxyhexadecanoyl-CoA. (S)-3-Hydroxyhexadecanoyl-CoA + NAD+ <=> 3-Oxopalmitoyl-CoA + NADH + H+ (R04737, EC 1.1.1.211, 1.1.1.35). Catalysed by 3-hydroxyacyl-CoA dehydrogenase: HADH; enoyl-CoA hydratase / long-chain 3-hydroxyacyl-CoA dehydrogenase: 102421232, 102423317.
Step 27: (S)-3-Hydroxyhexadecanoyl-CoA <=> trans-Hexadec-2-enoyl-CoA. (S)-3-Hydroxyhexadecanoyl-CoA <=> trans-Hexadec-2-enoyl-CoA + H2O (R04738, EC 4.2.1.17). Catalysed by enoyl-CoA hydratase: ECHS1; enoyl-CoA hydratase / long-chain 3-hydroxyacyl-CoA dehydrogenase: 102421232, 102423317.
Step 28: trans-Hexadec-2-enoyl-CoA => Palmitoyl-CoA. Palmitoyl-CoA + NADP+ <=> trans-Hexadec-2-enoyl-CoA + NADPH + H+ (R01278, EC 1.3.1.38). Catalysed by mitochondrial enoyl-[acyl-carrier protein] reductase / trans-2-enoyl-CoA reductase: MECR.

## Further reactions
- Palmitoyl-CoA => Hexadecanoic acid. Palmitoyl-CoA + H2O <=> CoA + Hexadecanoic acid (R01274, EC 3.1.2.2, 3.1.2.22). Catalysed by acyl-coenzyme A thioesterase 1/2/4: 102440418, ACOT4 (102441032); palmitoyl-protein thioesterase: PPT2 (102429657), PPT1 (102439449); acyl-coenzyme A thioesterase 7: ACOT7 (102421351).
- Malonyl-CoA + Very-long-chain acyl-CoA => Very-long-chain 3-oxoacyl-CoA. Very-long-chain acyl-CoA + Malonyl-CoA <=> Very-long-chain 3-oxoacyl-CoA + CO2 + CoA (R10825, EC 2.3.1.199). Catalysed by elongation of very long chain fatty acids protein 6: ELOVL6 (102423146); elongation of very long chain fatty acids protein 2: ELOVL2 (102423696); elongation of very long chain fatty acids protein 5: ELOVL5 (102432747); elongation of very long chain fatty acids protein 1: ELOVL1 (102420636); elongation of very long chain fatty acids protein 3: ELOVL3 (102436284); elongation of very long chain fatty acids protein 4: ELOVL4 (102430517); elongation of very long chain fatty acids protein 7: ELOVL7 (102442914).
- Very-long-chain 3-oxoacyl-CoA => Very-long-chain (3R)-3-hydroxyacyl-CoA. Very-long-chain (3R)-3-hydroxyacyl-CoA + NADP+ <=> Very-long-chain 3-oxoacyl-CoA + NADPH + H+ (R10826, EC 1.1.1.330). Catalysed by 17beta-estradiol 17-dehydrogenase / very-long-chain 3-oxoacyl-CoA reductase: HSD17B12 (102423611).
- Very-long-chain (3R)-3-hydroxyacyl-CoA => Very-long-chain trans-2,3-dehydroacyl-CoA. Very-long-chain (3R)-3-hydroxyacyl-CoA <=> Very-long-chain trans-2,3-dehydroacyl-CoA + H2O (R10827, EC 4.2.1.134). Catalysed by very-long-chain (3R)-3-hydroxyacyl-CoA dehydratase: HACD3 (102424520), HACD1 (102417732), HACD2 (102424622), HACD4 (102416899).
- Very-long-chain trans-2,3-dehydroacyl-CoA => Long-chain acyl-CoA. Very-long-chain acyl-CoA + NADP+ <=> Very-long-chain trans-2,3-dehydroacyl-CoA + NADPH + H+ (R10828, EC 1.3.1.93). Catalysed by very-long-chain enoyl-CoA reductase: TECR (102420692).
- Long-chain acyl-CoA => Long-chain fatty acid. Long-chain acyl-CoA + H2O <=> Long-chain fatty acid + CoA (R09450, EC 3.1.2.2). Catalysed by acyl-coenzyme A thioesterase 1/2/4: 102440418, ACOT4; acyl-coenzyme A thioesterase THEM4: 102427328, THEM4 (102417517); acyl-coenzyme A thioesterase 7: ACOT7; acyl-coenzyme A thioesterase THEM5: THEM5 (102416889).

## Compounds on the reference map, across all species
Acetyl-CoA; Acyl-CoA; Malonyl-CoA; Butanoyl-CoA; Palmitoyl-CoA; Fatty acid; Hexadecanoic acid; 3-Oxoacyl-CoA; 2,3-Dehydroacyl-CoA; Long-chain fatty acid; (3S)-3-Hydroxyacyl-CoA; trans-2,3-Dehydroacyl-CoA; Lauroyl-CoA; Octanoyl-CoA; Tetradecanoyl-CoA; Long-chain acyl-CoA; 2-trans-Dodecenoyl-CoA; (S)-3-Hydroxyhexadecanoyl-CoA; 3-Oxopalmitoyl-CoA; (S)-3-Hydroxytetradecanoyl-CoA; 3-Oxotetradecanoyl-CoA; (S)-3-Hydroxydodecanoyl-CoA; 3-Oxododecanoyl-CoA; (S)-Hydroxydecanoyl-CoA; 3-Oxodecanoyl-CoA; (S)-3-Hydroxyoctanoyl-CoA; 3-Oxooctanoyl-CoA; (S)-Hydroxyhexanoyl-CoA; 3-Oxohexanoyl-CoA; Hexanoyl-CoA; trans-Hex-2-enoyl-CoA; trans-Hexadec-2-enoyl-CoA; trans-Tetradec-2-enoyl-CoA; Decanoyl-CoA; trans-Dec-2-enoyl-CoA; trans-Oct-2-enoyl-CoA; Very-long-chain acyl-CoA; Very-long-chain 3-oxoacyl-CoA; Very-long-chain (3R)-3-hydroxyacyl-CoA; Very-long-chain trans-2,3-dehydroacyl-CoA

This pathway is Fatty acid elongation - Myotis lucifugus (little brown bat).
KEGG pathway mlf00062
Class: Metabolism > Lipid metabolism

## Modules complete in this genome
- Fatty acid elongation in endoplasmic reticulum (M00415)
- Fatty acid elongation in mitochondria (M00085)

## Related pathways
- Fatty acid degradation
